Pathway: Biosynthesis of various alkaloids - Burkholderia aenigmatica
KEGG pathway baen00996
Organism: Burkholderia aenigmatica (Prokaryotes > Bacteria > Betaproteobacteria > Burkholderia)
Derived from the reference map by orthology, which does not show that the pathway is active here.
Class: Metabolism > Biosynthesis of other secondary metabolites

## Reactions
  Feruloyl-CoA => 4-Hydroxy-3-methoxyphenyl-beta-hydroxypropanoyl-CoA. Feruloyl-CoA + H2O <=> 4-Hydroxy-3-methoxyphenyl-beta-hydroxypropanoyl-CoA (R05772, EC 4.1.2.61). Catalysed by feruloyl-CoA hydratase/lyase: L3V59_29130.
  4-Hydroxy-3-methoxyphenyl-beta-hydroxypropanoyl-CoA <=> 4-Hydroxy-3-methoxy-benzaldehyde + Acetyl-CoA (R05773, EC 4.1.2.61). Catalysed by feruloyl-CoA hydratase/lyase: L3V59_29130.
